# beta-Lactam resistance - Rahnella sikkimica
KEGG pathway rox01501
Organism: Rahnella sikkimica (Prokaryotes > Bacteria > Enterobacteria > Rahnella)
The steps and any description are KEGG's general ones. This genome's genes are matched to them by orthology.
Class: Human Diseases > Drug resistance: antimicrobial

Interactions and regulation (reference wiring, genes placed by orthology):
* UDPMurNAc(oyl-L-Ala-D-gamma-Glu-L-Lys-D-Ala-D-Ala) inhibits BV494_23060 [ampR].
* BV494_23060 [ampR] represses expression of BV494_23065 [ampC].
* BV494_02770 [ompF] activates beta-Lactam antibiotics.
* beta-Lactam antibiotics inhibits BV494_15395 [mrcA], BV494_00380 [mrdA], BV494_01870 [ftsI]/BV494_13470 [ftsI] and the complex of BV494_09805 [acrB] group (BV494_09805 [acrB], BV494_11710 [acrB], BV494_20960 [acrB], BV494_23265 [acrB]) + BV494_11705 [acrA]/BV494_20965 [acrA]/BV494_23260 [acrA] + BV494_20020 [tolC] group (BV494_20020 [tolC], BV494_07640 [oprM], BV494_20630 [oprM], BV494_20885 [oprM], BV494_20955 [oprM], BV494_23270 [oprM], BV494_24395 [oprM]).
* beta-Lactam antibiotics indirectly activates BV494_11885 [ampG] and oppB group (oppB, oppD, BV494_03640 [oppA], BV494_05045 [oppA], BV494_09505 [oppA], BV494_03650 [oppC], BV494_03660 [oppF]).
* oppB group indirectly activates BV494_09655 [nagZ].
* BV494_11885 [ampG] indirectly activates BV494_09655 [nagZ].
* BV494_09655 [nagZ] indirectly inhibits BV494_23060 [ampR].
* BV494_01860 [ompC]/BV494_07185 [ompC] activates beta-Lactam antibiotics.
* BV494_23065 [ampC] inhibits beta-Lactam antibiotics.

Genes:
* BV494_02770: porin [K09476]
* BV494_01860: porin OmpC [K09475]
* BV494_07185: porin OmpC [K09475]
* BV494_11885: muropeptide transporter AmpG [K08218]
* BV494_09655: beta-N-acetylhexosaminidase [K01207; EC 3.2.1.52]
* BV494_23060: LysR family transcriptional regulator [K17850]
* BV494_23065: class C beta-lactamase [K01467; EC 3.5.2.6]
* BV494_03640: oligopeptide ABC transporter substrate-binding protein OppA [K15580]
* BV494_05045: oligopeptide ABC transporter substrate-binding protein OppA [K15580]
* BV494_09505: oligopeptide ABC transporter substrate-binding protein OppA [K15580]
* oppB (BV494_03645): oligopeptide transporter permease [K15581]
* BV494_03650: peptide ABC transporter permease [K15582]
* oppD (BV494_03655): ABC transporter ATP-binding protein [K15583]
* BV494_03660: oligopeptide ABC transporter ATP-binding protein OppF [K10823]
* BV494_11705: efflux transporter periplasmic adaptor subunit [K03585]
* BV494_20965: efflux transporter periplasmic adaptor subunit [K03585]
* BV494_23260: efflux transporter periplasmic adaptor subunit [K03585]
* BV494_09805: multidrug RND transporter [K18138]
* BV494_11710: multidrug efflux RND transporter permease [K18138]
* BV494_20960: multidrug efflux RND transporter permease [K18138]
* BV494_23265: multidrug efflux RND transporter permease [K18138]
* BV494_07640: RND transporter [K18139]
* BV494_20630: transporter [K18139]
* BV494_20885: RND transporter [K18139]
* BV494_20955: RND transporter [K18139]
* BV494_23270: multidrug transporter [K18139]
* BV494_24395: RND transporter [K18139]
* BV494_20020: outer membrane channel protein TolC [K12340]
* BV494_15395: carboxypeptidase/penicillin-binding protein 1A [K05366; EC 2.4.99.28, 3.4.16.4]
* BV494_00380: penicillin-binding protein 2 [K05515; EC 3.4.16.4]
* BV494_01870: peptidoglycan synthase [K03587; EC 3.4.16.4]
* BV494_13470: peptidoglycan glycosyltransferase FtsI [K03587; EC 3.4.16.4]
